A KEGG organism pathway
Organism: Odocoileus virginianus (white-tailed deer) (Eukaryotes > Animals > Mammals > Artiodactyla)
Genes are placed on KEGG's reference pathway by orthology. The organism may not use every step.

## Interactions and regulation (reference wiring, genes placed by orthology)
* RORA/RORB/RORC is linked to NFIL3, BMAL1 and CRY2/CRY1 (relation type not given).
* CREB1 is linked to PER1/PER2/PER3 (relation type not given).
* NR1D1/NR1D2/139037202 [NR1D2] is linked to NFIL3, BMAL1 and CRY2/CRY1 (relation type not given).
* NFIL3 is linked to RORA/RORB/RORC, NR1D1/NR1D2/139037202 [NR1D2] and PER1/PER2/PER3 (relation type not given).
* BHLHE40/BHLHE41 is linked to BMAL1 (relation type not given).
* DBP is linked to RORA/RORB/RORC, NR1D1/NR1D2/139037202 [NR1D2] and PER1/PER2/PER3 (relation type not given).
* The complex of CRY2/CRY1 + PER2 + CSNK1D/CSNK1E is linked to the complex of BMAL1 + CLOCK/NPAS2 (relation type not given).
* The complex of BMAL1 + CLOCK/NPAS2 is linked to CRY2/CRY1, PER1/PER2/PER3, BHLHE40/BHLHE41, DBP and NR1D1/NR1D2/139037202 [NR1D2] (relation type not given).
* CSNK1D/CSNK1E is linked to PER1/PER2/PER3 (relation type not given).
* The complex of RBX1/CUL1/139035122 [SKP1] + FBXW11/BTRC is linked to PER1/PER2/PER3 (relation type not given).
* The complex of RBX1/CUL1/139035122 [SKP1] + FBXL21 is linked to CRY2/CRY1 (relation type not given).
* FBXL21 is linked to FBXL3 (relation type not given).
* The complex of RBX1/CUL1/139035122 [SKP1] + FBXL3 is linked to CRY2/CRY1 (relation type not given).
* PRKAA1 group (PRKAA1, PRKAA2, PRKAB1, PRKAB2, PRKAG2, PRKAG1, PRKAG3) is linked to CRY2/CRY1 (relation type not given).

## Genes
* CLOCK (110136455): circadian locomoter output cycles kaput protein [K02223; EC 2.3.1.48]
* CRY2 (110122635): cryptochrome [K02295]
* CRY1 (110131126): cryptochrome [K02295]
* BMAL1 (110124493): aryl hydrocarbon receptor nuclear translocator-like protein 1 [K02296]
* PER2 (110126669): period circadian protein 2 [K02633]
* 139035122: S-phase kinase-associated protein 1 [K03094]
* CUL1 (110138584): cullin 1 [K03347]
* FBXW11 (110122722): F-box and WD-40 domain protein 1/11 [K03362]
* BTRC (110139764): F-box and WD-40 domain protein 1/11 [K03362]
* NR1D1 (110135174): nuclear receptor subfamily 1 group D member 1 [K03728]
* BHLHE40 (110151445): class B basic helix-loop-helix protein 2 [K03729]
* BHLHE41 (110149346): class B basic helix-loop-helix protein 3 [K03730]
* RBX1 (110126940): E3 ubiquitin-protein ligase RBX1 [K03868; EC 2.3.2.32]
* CREB1 (110150808): cyclic AMP-responsive element-binding protein 1 [K05870]
* PRKAA1 (110128724): 5'-AMP-activated protein kinase, catalytic alpha subunit [K07198; EC 2.7.11.31]
* PRKAA2 (110144424): 5'-AMP-activated protein kinase, catalytic alpha subunit [K07198; EC 2.7.11.31]
* PRKAB1 (110140572): 5'-AMP-activated protein kinase, regulatory beta subunit [K07199]
* PRKAB2 (110147510): 5'-AMP-activated protein kinase, regulatory beta subunit [K07199]
* PRKAG2 (110124531): 5'-AMP-activated protein kinase, regulatory gamma subunit [K07200]
* PRKAG1 (110133171): 5'-AMP-activated protein kinase, regulatory gamma subunit [K07200]
* PRKAG3 (110144750): 5'-AMP-activated protein kinase, regulatory gamma subunit [K07200]
* NR1D2 (110140148): nuclear receptor subfamily 1 group D member 2 [K08531]
* 139037202: nuclear receptor subfamily 1 group D member 2 [K08531]
* RORA (110137611): RAR-related orphan receptor alpha [K08532]
* RORB (110151986): RAR-related orphan receptor beta [K08533]
* RORC (110125350): RAR-related orphan receptor gamma [K08534]
* CSNK1D (110146441): casein kinase 1, delta [K08959; EC 2.7.11.1]
* CSNK1E (110138977): casein kinase 1, epsilon [K08960; EC 2.7.11.1]
* NPAS2 (110147160): neuronal PAS domain-containing protein 2 [K09026]
* DBP (110133893): albumin D box-binding protein [K09056]
* NFIL3 (110125083): nuclear factor, interleukin 3 regulated [K09059]
* FBXL3 (110152932): F-box and leucine-rich repeat protein 3 [K10269]
* FBXL21 (110126074): F-box and leucine-rich repeat protein 21 [K10287]
* PER1 (110121757): period circadian protein 1 [K21944]
* PER3 (110142646): period circadian protein 3 [K21945]

The pathway described above: Circadian rhythm - Odocoileus virginianus (white-tailed deer)
KEGG pathway ovr04710
Class: Organismal Systems > Environmental adaptation

Circadian rhythm is an internal biological clock, which enables to sustain an approximately 24-hour rhythm in the absence of environmental cues. In mammals, the circadian clock mechanism consists of cell-autonomous transcription-translation feedback loops that drive rhythmic, 24-hour expression patterns of core clock components. The first negative feedback loop is a rhythmic transcription of period genes (PER1, PER2, and PER3) and chryptochrome genes (CRY1 and CRY2). PER and CRY proteins form a heterodimer, which acts on the CLOCK/BMAL1 heterodimer to repress its own transcription. PER and CRY proteins are phosphorylated by casein kinase epsilon (CKIepsilon), which leads to degradation and restarting of the cycle. The second loop is a positive feedback loop driven by the CLOCK/BMAL1 heterodimer, which initiates transcription of target genes containing E-box cis-regulatory enhancer sequences.
